Protein homeostasis > proteolysis > metallopeptidase activities > carboxypeptidase activities
Zea mays, MapMan bin assignment (MapMan store resource 537)

Identifier: 19.4.5.7
Parent bin: Protein homeostasis > proteolysis > metallopeptidase activities
Child terms with annotated genes: Protein homeostasis > proteolysis > metallopeptidase activities > carboxypeptidase activities > M14-class carboxypeptidase (1); Protein homeostasis > proteolysis > metallopeptidase activities > carboxypeptidase activities > M14-class carboxypeptidase (SOL) (3); Protein homeostasis > proteolysis > metallopeptidase activities > carboxypeptidase activities > M28-class carboxypeptidase (6)

Protein homeostasis > proteolysis > metallopeptidase activities > carboxypeptidase activities > M14-class carboxypeptidase (1):
LOC100383816

Protein homeostasis > proteolysis > metallopeptidase activities > carboxypeptidase activities > M14-class carboxypeptidase (SOL) (3):
- LOC100278138 (uncharacterized LOC100278138)
- LOC109939978 (carboxypeptidase SOL1)
- LOC100303788 (uncharacterized LOC100303788)

Protein homeostasis > proteolysis > metallopeptidase activities > carboxypeptidase activities > M28-class carboxypeptidase (6):
LOC100279629, VP8, LOC103638165, LOC100280279, LOC100280068, LOC100280900
